DUMP biosynthesis in Teichococcus oryzae

Class: Pyrimidine metabolism. Proteins placed by automatic annotation (unreviewed entries).

Sub-pathway: dUMP from dCTP (dUTP route)
Step 1 of 2: dCTP deaminase (EC 3.5.4.13). Genes: dcd (F0Q34_18425, A0A5B2TC52)
  dCTP + H2O + H(+) = dUTP + NH4(+) [RHEA:22680]
Step 2 of 2: dUTP diphosphatase (EC 3.6.1.23). Genes: dut (F0Q34_06510, A0A5B2TGT4)
  dUTP + H2O = dUMP + diphosphate + H(+) [RHEA:10248]
